Bacterial secretion system - Methanobacterium ferruginis
KEGG pathway mfeg03070
Organism: Methanobacterium ferruginis (Prokaryotes > Archaea > Methanobacteriota > Methanobacterium)
Projected from a reference pathway through KEGG orthologs, so not all of it need apply to this organism.
Only part of this genome's gene assignments is listed here.
Class: Environmental Information Processing > Membrane transport

Gram-negative bacteria secrete a wide range of proteins whose functions include biogenesis of organelles, such as pilli and flagella, nutrient acquisition, virulence, and efflux of drugs and other toxins. Six distinct secretion systems have been shown to mediate protein export through the inner and outer membranes of Gram-negative bacteria. These pathways are highly conserved throughout the Gram-negative bacterial species. In Gram-positive bacteria, secreted proteins are commonly translocated across the single membrane by the Sec pathway or the two-arginine (Tat) pathway.

Genes:
- GCM10025860_25050: hypothetical protein [K03076]
- GCM10025860_05850: signal recognition particle [K03106; EC 3.6.5.4]
- GCM10025860_28830: hypothetical protein [K03110]
